One subsystem of 754.3 (emmamglass/ProbioticsAndWomensHealth), a genome-scale metabolic model of Pasteurella dagmatis: 9 reactions and 10 genes.
The model file names no subsystems; reactions are grouped by the subsystem or pathway that their identifiers have in BiGG, VMH, KEGG or MetaCyc, so a group may be only a fragment of its pathway.
Identifiers like psuu:Psuf_007680 are KEGG genes, often of other species, which seem to stand in for this genome's matching genes.

- Pyruvate + H+ + Glyceraldehyde3-phosphate -> 1-deoxy-D-xylulose5-phosphate + CO2 in the cytosol. 1-Deoxy-D-Xylulose-5-Phosphate Synthase (EC 2.2.1.7), encoded by pdag:4362423_00838.
- 4-Methyl-5--2-hydroxyethyl-thiazole + ATP <-> 4-Methyl-5--2-phosphoethyl-thiazole + ADP + H+ in the cytosol. Hydroxyethylthiazole Kinase (EC 2.7.1.50), encoded by pdag:4362423_01618.
- 4-Amino-2-methyl-5-diphosphomethylpyrimidine + H+ + 4-Methyl-5--2-phosphoethyl-thiazole <-> PPi + Thiamine phosphate in the cytosol. Tmp-Ppase (EC 2.5.1.3), encoded by pdag:4362423_01620.
- Thiamine phosphate + H2O -> Thiamin + Phosphate + H+ in the cytosol. Rxnqt-4191.D (EC 3.1.3.-, 3.1.3.100, 3.1.3.2), encoded by psuu:Psuf_007680 or pdag:4362423_00567 or llm:llmg_1854.
- TPP + H2O <-> Phosphate + H+ + Thiamine phosphate in the cytosol. Thiamin Diphosphate Phosphohydrolase (EC 3.6.1.15), encoded by psuu:Psuf_007680 or pdag:4362423_00567.
- ATP + Thiamine phosphate -> ADP + TPP in the cytosol. ATP:thiamin-phosphate phosphotransferase (EC 2.7.4.16), encoded by cbc:CbuK_1488 or pdag:4362423_00633.
- Toxopyrimidine + 4-Methyl-5--2-hydroxyethyl-thiazole -> H2O + Thiamin in the cytosol. Thiamin Hydrolase (EC 3.5.99.2), encoded by pdag:4362423_01616.
- ATP + Toxopyrimidine <-> ADP + H+ + 4-Amino-5-phosphomethyl-2-methylpyrimidine in the cytosol. Hydroxymethylpyrimidine Kinase (Phosphorylating) (EC 2.7.1.49), encoded by pdag:4362423_01619.
- 4-Amino-5-phosphomethyl-2-methylpyrimidine + ATP <-> ADP + 4-Amino-2-methyl-5-diphosphomethylpyrimidine in the cytosol. Hydroxymethylpyrimidine Phosphokinase (EC 2.7.4.7), encoded by pdag:4362423_01619.

Genes: psuu:Psuf_007680, pdag:4362423_00567, llm:llmg_1854, cbc:CbuK_1488, pdag:4362423_00633, pdag:4362423_00838, pdag:4362423_01618, pdag:4362423_01616, pdag:4362423_01620, pdag:4362423_01619

Subsystem: Thiamine metabolism